Autophagy - animal - Drosophila hydei
KEGG pathway dhe04140
Organism: Drosophila hydei (Eukaryotes > Animals > Insects > Diptera)
Projected from a reference pathway through KEGG orthologs, so not all of it need apply to this organism.
Class: Cellular Processes > Transport and catabolism

Autophagy (or macroautophagy) is a cellular catabolic pathway involving in protein degradation, organelle turnover, and non-selective breakdown of cytoplasmic components, which is evolutionarily conserved among eukaryotes and exquisitely regulated. This progress initiates with production of the autophagosome, a double-membrane intracellular structure of reticular origin that engulfs cytoplasmic contents and ultimately fuses with lysosomes for cargo degradation. Autophagy is regulated in response to extra- or intracellular stress and signals such as starvation, growth factor deprivation and ER stress. Constitutive level of autophagy plays an important role in cellular homeostasis and maintains quality control of essential cellular components.

## Interactions and regulation (reference wiring, genes placed by orthology)
The complex of Sdr/111600855 [IGF1R]/115483782 [IGF1R] + Ilp1 group (Ilp1, Ilp2, Ilp3, Ilp4, 111598755 [INS]) activates chico.
The complex of Sdr/111600855 [IGF1R]/115483782 [IGF1R] + Ilp1 group indirectly activates Ras85D/Ras64B.
chico activates Pi3K92E/Pi3K21B.
Pi3K92E/Pi3K21B activates Phosphatidylinositol-3,4,5-trisphosphate by phosphorylation.
Phosphatidylinositol-3,4,5-trisphosphate activates Pdk1.
Pdk1 activates Akt by phosphorylation.
Akt inhibits the complex of gig + Tsc1 by phosphorylation.
The complex of gig + Tsc1 inhibits Rheb.
Rheb activates the complex of Tor + Lst8.
The complex of Tor + Lst8 activates Tap42 and S6k.
The complex of Tor + Lst8 inhibits Atg1 and 111602719 [ATG13] by phosphorylation.
S6k indirectly inhibits chico.
Tap42 activates mts.
mts inhibits Atg1 by dephosphorylation.
Atg1 activates 111600233 [ATG2]/111600823 [ATG2], Atg17 and 111602719 [ATG13] by phosphorylation.
Atg1 binds Atg101.
111602719 [ATG13] activates Atg9.
111602719 [ATG13] binds Atg17 and Atg101.
111600233 [ATG2]/111600823 [ATG2] binds Atg18a/111602311 [WIPI1_2]/111604850 [WDR45].
Ras85D/Ras64B indirectly activates Pdk1.
Pten inhibits Phosphatidylinositol-3,4,5-trisphosphate by dephosphorylation.
Dsor1 activates rl by phosphorylation.
rl activates the complex of gig + Tsc1 by phosphorylation.
Rab8/Rab39 binds GDP.
Rab8/Rab39 binds GTP.
sima indirectly activates BNIP3.
BNIP3 inhibits Rheb.
RagA-B activates the complex of Tor + Lst8.
Lst8 binds Tor.
Spt20 activates Atg9.
1-Phosphatidyl-1D-myo-inositol 3-phosphate activates Atg18a/111602311 [WIPI1_2]/111604850 [WDR45].

## Genes
Ilp1 (111598695): probable insulin-like peptide 1 [K04526]
Ilp2 (111598707): probable insulin-like peptide 2 [K04526]
Ilp3 (111598708): probable insulin-like peptide 3 [K04526]
Ilp4 (111598709): probable insulin-like peptide 4 [K04526]
111598755: probable insulin-like peptide 5 [K04526]
Sdr (111599590): insulin-like peptide receptor [K05087; EC 2.7.10.1]
111600855: insulin-like receptor [K05087; EC 2.7.10.1]
115483782: insulin-like peptide receptor [K05087; EC 2.7.10.1]
chico (111603951): insulin receptor substrate 1 isoform X1 [K16172]
Pi3K92E (111600712): phosphatidylinositol 4,5-bisphosphate 3-kinase catalytic subunit delta isoform [K00922; EC 2.7.1.153]
Pi3K21B (111602464): phosphatidylinositol 3-kinase regulatory subunit gamma [K02649]
Pdk1 (111597413): 3-phosphoinositide-dependent protein kinase 1 isoform X1 [K06276; EC 2.7.11.1]
Akt (111604635): RAC serine/threonine-protein kinase [K04456; EC 2.7.11.1]
Pten (111594667): phosphatidylinositol 3,4,5-trisphosphate 3-phosphatase and dual-specificity protein phosphatase PTEN isoform X1 [K01110; EC 3.1.3.16, 3.1.3.48, 3.1.3.67]
Ras85D (111593326): ras-like protein 1 [K07827]
Ras64B (111596012): ras-like protein 2 isoform X1 [K07830]
Dsor1 (111598354): dual specificity mitogen-activated protein kinase kinase dSOR1 isoform X1 [K04368; EC 2.7.12.2]
rl (111594679): mitogen-activated protein kinase ERK-A [K04371; EC 2.7.11.24]
sima (111594630): protein similar isoform X1 [K08268]
gig (111601001): tuberin [K07207]
Tsc1 (111596495): hamartin isoform X1 [K07206]
BNIP3 (111605697): uncharacterized protein LOC111605697 isoform X1 [K15464]
Rheb (111603594): GTP-binding protein Rheb homolog [K07208]
Tor (111592907): serine/threonine-protein kinase Tor [K07203; EC 2.7.11.1]
Lst8 (111598344): protein LST8 homolog [K08266]
S6k (111594833): ribosomal protein S6 kinase beta-2 [K04688; EC 2.7.11.1]
Tap42 (111592567): immunoglobulin-binding protein 1 [K17606]
mts (111602517): serine/threonine-protein phosphatase PP2A [K04382; EC 3.1.3.16]
Atg1 (111597293): serine/threonine-protein kinase unc-51 isoform X1 [K08269; EC 2.7.11.1]
111602719: autophagy-related protein 13 homolog [K08331]
Atg101 (111598653): autophagy-related protein 101 [K19730]
Atg17 (111600835): RB1-inducible coiled-coil protein 1 [K17589]
111600233: autophagy-related protein 2 homolog B-like [K17906]
111600823: uncharacterized protein LOC111600823 isoform X1 [K17906]
Atg18a (111592842): WD repeat domain phosphoinositide-interacting protein 2 isoform X1 [K17908]
111602311: WD repeat domain phosphoinositide-interacting protein 2 [K17908]
111604850: WD repeat domain phosphoinositide-interacting protein 3 [K22991]
Atg9 (111602098): autophagy-related protein 9A [K17907]
Spt20 (111604291): uncharacterized protein LOC111604291 isoform X1 [K21245]
Rab8 (111604473): ras-related protein Rab-8A [K07901]
Rab39 (111593995): ras-related protein Rab-39B [K07925]
IKKepsilon (111594743): serine/threonine-protein kinase TBK1 isoform X1 [K05410; EC 2.7.11.10]
Rab1 (111602608): ras-related protein Rab-1A [K07874]
RagA-B (111603631): ras-related GTP-binding protein [K16185]
RagC-D (111600676): ras-related GTP-binding protein
